Sphingolipid metabolism in Polioptila caerulea

Class: Lipid metabolism. Proteins placed by automatic annotation (unreviewed entries).

Member: sphingomyelin phosphodiesterase (EC 3.1.4.12). Genes: Smpd3 (POLCAE_R00936, A0A7K5DTG0)
  a sphingomyelin + H2O = phosphocholine + an N-acylsphing-4-enine + H(+) [RHEA:19253]
  an N-(acyl)-sphingosylphosphocholine + H2O = an N-acyl-sphingoid base + phosphocholine + H(+) [RHEA:45300]
  1-hexadecanoyl-sn-glycero-3-phosphocholine + H2O = 1-hexadecanoyl-sn-glycerol + phosphocholine + H(+) [RHEA:41119]
  1-O-octadecyl-sn-glycero-3-phosphocholine + H2O = 1-O-octadecyl-sn-glycerol + phosphocholine + H(+) [RHEA:39923]
  a sphingosylphosphocholine + H2O = a sphingoid base + phosphocholine + H(+) [RHEA:45296]
  N-(hexadecanoyl)-sphing-4-enine-1-phosphocholine + H2O = N-hexadecanoylsphing-4-enine + phosphocholine + H(+) [RHEA:45644]
  N-(tetracosanoyl)-sphing-4-enine-1-phosphocholine + H2O = N-tetracosanoyl-sphing-4-enine + phosphocholine + H(+) [RHEA:45324]
  N-(15Z-tetracosenoyl)sphing-4-enine-1-phosphocholine + H2O = N-(15Z-tetracosenoyl)-sphing-4-enine + phosphocholine + H(+) [RHEA:45320]
Member: ceramidase (EC 3.5.1.23). Genes: Acer2 (POLCAE_R08613, A0A7K5DW58), Acer3 (POLCAE_R08256, A0A7K5E7T6), Acer1 (POLCAE_R04253, A0A7K5EQP2)
  an N-acylsphing-4-enine + H2O = sphing-4-enine + a fatty acid [RHEA:20856]
  N-(9Z-octadecenoyl)-sphing-4-enine + H2O = sphing-4-enine + (9Z)-octadecenoate [RHEA:41299]
  an N-acylsphinganine + H2O = sphinganine + a fatty acid [RHEA:33551]
Member. Genes: Cers4 (POLCAE_R07498, A0A7K5DSY2), Cers6 (POLCAE_R08966, A0A7K5DU88), Cers5 (POLCAE_R08209, A0A7K5EM48)
  sphinganine + octadecanoyl-CoA = N-(octadecanoyl)-sphinganine + CoA + H(+) [RHEA:36547]
Member. Genes: Ugcg (POLCAE_R02640, A0A7K5EL29)
  N-(9Z-octadecenoyl)-sphing-4-enine + UDP-alpha-D-xylose = beta-D-xylosyl-(1<->1')-N-(9Z-octadecenoyl)-sphing-4-enine + UDP + H(+) [RHEA:70247]
  UDP-alpha-D-xylose + an N-acylsphing-4-enine = a beta-D-xylosyl-(1<->1')-N-acylsphing-4-enine + UDP + H(+) [RHEA:70243]
Other members. Genes: Sptssb_0 (POLCAE_R10078, A0A7K5DVM4), Sptssb_1 (POLCAE_R10275, A0A7K5DVN8)
